A KEGG organism pathway
Organism: Alicyclobacillus sp. SO9 (Prokaryotes > Bacteria > Bacilli > Alicyclobacillus)
Derived from the reference map by orthology, which does not show that the pathway is active here.
Only part of this genome's gene assignments is listed here.

## Reactions
- 5-Methyltetrahydrofolate <=> Tetrahydrofolate. 5-Methyltetrahydrofolate + L-Homocysteine <=> Tetrahydrofolate + L-Methionine (R00946, EC 2.1.1.13). Catalysed by 5-methyltetrahydrofolate--homocysteine methyltransferase: metH (GI364_11750).
- Tetrahydrofolate <=> 5,10-Methylenetetrahydrofolate. [Protein]-S8-aminomethyldihydrolipoyllysine + Tetrahydrofolate <=> Dihydrolipoylprotein + 5,10-Methylenetetrahydrofolate + Ammonia (R04125, EC 2.1.2.10). Catalysed by glycine cleavage system T protein (aminomethyltransferase): gcvT (GI364_13420).
- 5,10-Methenyltetrahydrofolate => Folinic acid. Folinic acid <=> 5,10-Methenyltetrahydrofolate + H2O (R02300, EC 2.1.2.10). Catalysed by glycine cleavage system T protein (aminomethyltransferase): gcvT.
- 5,10-Methenyltetrahydrofolate => Tetrahydrofolate. 5'-Phosphoribosylglycinamide + 5,10-Methenyltetrahydrofolate + H2O <=> 5'-Phosphoribosyl-N-formylglycinamide + Tetrahydrofolate (R04326, EC 2.1.2.2). Catalysed by phosphoribosylglycinamide formyltransferase 1: purN (GI364_22330).
- 10-Formyltetrahydrofolate <=> Tetrahydrofolate. 10-Formyltetrahydrofolate + 5'-Phosphoribosylglycinamide <=> Tetrahydrofolate + 5'-Phosphoribosyl-N-formylglycinamide (R04325, EC 2.1.2.2). Catalysed by phosphoribosylglycinamide formyltransferase 1: purN.
- 10-Formyltetrahydrofolate <=> Tetrahydrofolate. 10-Formyltetrahydrofolate + 1-(5'-Phosphoribosyl)-5-amino-4-imidazolecarboxamide <=> Tetrahydrofolate + 1-(5'-Phosphoribosyl)-5-formamido-4-imidazolecarboxamide (R04560, EC 2.1.2.3). Catalysed by phosphoribosylaminoimidazolecarboxamide formyltransferase / IMP cyclohydrolase: purH (GI364_22325).

## Other genes on the map
- gcvPA (GI364_13415): glycine cleavage system P protein (glycine dehydrogenase) subunit 1 [K00282; EC 1.4.4.2]
- lpdA (GI364_03705): dihydrolipoyl dehydrogenase [K00382; EC 1.8.1.4]
- lpdA (GI364_13070): dihydrolipoyl dehydrogenase [K00382; EC 1.8.1.4]
- gcvH (GI364_12445): glycine cleavage system H protein [K02437]

This pathway is One carbon pool by folate - Alicyclobacillus sp. SO9.
KEGG pathway alic00670
Class: Metabolism > Metabolism of cofactors and vitamins
